L-methionine biosynthesis via de novo pathway in Tenacibaculum adriaticum

Class: Amino-acid biosynthesis. Proteins placed by automatic annotation (unreviewed entries).

Sub-pathway: L-homocysteine from O-succinyl-L-homoserine
Step 1 of 1. Genes: metZ (C7447_10168, A0A5S5DU40)
  O-succinyl-L-homoserine + hydrogen sulfide = L-homocysteine + succinate [RHEA:27826]

Sub-pathway: L-homoserine from L-aspartate
Step 1 of 3: aspartate kinase (EC 2.7.2.4). Genes: C7447_101225 (A0A5S5DUV8)
  L-aspartate + ATP = 4-phospho-L-aspartate + ADP [RHEA:23776]
Step 1 of 3: aspartate kinase (EC 2.7.2.4); homoserine dehydrogenase (EC 1.1.1.3). Genes: C7447_102479 (A0A5S5DTA5), C7447_10167 (A0A5S5DXY8)
  L-aspartate + ATP = 4-phospho-L-aspartate + ADP [RHEA:23776]
  L-homoserine + NAD(+) = L-aspartate 4-semialdehyde + NADH + H(+) [RHEA:15757]
  L-homoserine + NADP(+) = L-aspartate 4-semialdehyde + NADPH + H(+) [RHEA:15761]
Step 2 of 3: aspartate-semialdehyde dehydrogenase (EC 1.2.1.11). Genes: asd (C7447_101555, A0A5S5DVI8)
  L-aspartate 4-semialdehyde + phosphate + NADP(+) = 4-phospho-L-aspartate + NADPH + H(+) [RHEA:24284]

Sub-pathway: L-methionine from L-homocysteine (MetH route)
Step 1 of 1: methionine synthase (EC 2.1.1.13). Genes: C7447_10182 (A0A5S5DU59)
  (6S)-5-methyl-5,6,7,8-tetrahydrofolate + L-homocysteine = (6S)-5,6,7,8-tetrahydrofolate + L-methionine [RHEA:11172]
